Solute transport > carrier-mediated transport > VIT family > metal cation transporter (VIT)
Physcomitrium patens, MapMan bin assignment (PLAZA 5.0)

Identifier: 24.2.12.1
Parent bin: Solute transport > carrier-mediated transport > VIT family

Genes assigned to this bin (5):
LOC112273109, LOC112274591, LOC112277225, LOC112293245, LOC112288346
